MapMan bin: Protein homeostasis > ubiquitin-proteasome system > ubiquitin-fold protein conjugation > CULLIN-based E3 ubiquitin ligase activities > CUL4-based E3 ubiquitin ligase complexes > DCAF substrate adaptor component activities > substrate adaptor
Species: Solanum tuberosum
Database: MapMan bin assignment (Mercator4 v7, UniTato)
Identifier: 19.2.2.12.5.3.13
Parent bin: Protein homeostasis > ubiquitin-proteasome system > ubiquitin-fold protein conjugation > CULLIN-based E3 ubiquitin ligase activities > CUL4-based E3 ubiquitin ligase complexes > DCAF substrate adaptor component activities

Genes assigned to this bin (1):
- Soltu.DM.01G035230
